MapMan bin: Vesicle trafficking > ER export trafficking > vesicle tethering > TRAPP-I tethering complex > component TRAPPC1/BET5
Species: Arabidopsis thaliana
Database: MapMan bin assignment (PLAZA 5.0)
Identifier: 22.1.3.1.1
Parent bin: Vesicle trafficking > ER export trafficking > vesicle tethering > TRAPP-I tethering complex

Genes assigned to this bin (1):
- AT1G51160 (SNARE-like superfamily protein)
